Organism: Eubacterium uniforme. Proteins placed by automatic annotation (unreviewed entries).

Sub-pathway: D-glyceraldehyde 3-phosphate and glycerone phosphate from D-tagatose 6-phosphate
Step 1 of 2: tagatose-6-phosphate kinase (EC 2.7.1.144). Genes: SAMN02745111_02302 (A0A1T4W4I7)
  D-tagatofuranose 6-phosphate + ATP = D-tagatofuranose 1,6-bisphosphate + ADP + H(+) [RHEA:12420]

Pathway: D-tagatose 6-phosphate degradation (carbohydrate metabolism) in Eubacterium uniforme.
